A KEGG organism pathway
Organism: Fuerstiella marisgermanici (Prokaryotes > Bacteria > Planctomycetota > Fuerstiella)
The steps and any description are KEGG's general ones. This genome's genes are matched to them by orthology.

## Reaction sequence 1
Step 1: Pantothenate => D-4'-Phosphopantothenate. ATP + Pantothenate <=> ADP + D-4'-Phosphopantothenate (R03018, EC 2.7.1.33). Catalysed by type III pantothenate kinase: coaX (Fuma_00188).
Step 2: D-4'-Phosphopantothenate => (R)-4'-Phosphopantothenoyl-L-cysteine. CTP + D-4'-Phosphopantothenate + L-Cysteine <=> CMP + Diphosphate + (R)-4'-Phosphopantothenoyl-L-cysteine (R04231, EC 6.3.2.5). Catalysed by phosphopantothenoylcysteine decarboxylase / phosphopantothenate---cysteine ligase: coaBC_2 (Fuma_01804).
Step 3: (R)-4'-Phosphopantothenoyl-L-cysteine => Pantetheine 4'-phosphate. (R)-4'-Phosphopantothenoyl-L-cysteine <=> Pantetheine 4'-phosphate + CO2 (R03269, EC 4.1.1.36). Catalysed by phosphopantothenoylcysteine decarboxylase / phosphopantothenate---cysteine ligase: coaBC_2.
Step 4: Pantetheine 4'-phosphate <=> Dephospho-CoA. ATP + Pantetheine 4'-phosphate <=> Diphosphate + Dephospho-CoA (R03035, EC 2.7.7.3). Catalysed by pantetheine-phosphate adenylyltransferase: coaD (Fuma_00993).
Step 5: Dephospho-CoA => CoA. ATP + Dephospho-CoA <=> ADP + CoA (R00130, EC 2.7.1.24). Catalysed by dephospho-CoA kinase: coaE (Fuma_00608).

## Reaction sequence 2 (genes listed for only part of it)
Step 1: L-Valine <=> 3-Methyl-2-oxobutanoic acid. L-Valine + 2-Oxoglutarate <=> 3-Methyl-2-oxobutanoic acid + L-Glutamate (R01214, EC 2.6.1.42). Catalysed by branched-chain amino acid aminotransferase: ilvE_2 (Fuma_05802), ilvE_1 (Fuma_00040), dat_1 (Fuma_00862), dat_2 (Fuma_00866).
Step 2: 3-Methyl-2-oxobutanoic acid => 2-Dehydropantoate. 5,10-Methylenetetrahydrofolate + 3-Methyl-2-oxobutanoic acid + H2O <=> Tetrahydrofolate + 2-Dehydropantoate (R01226, EC 2.1.2.11). Catalysed by 3-methyl-2-oxobutanoate hydroxymethyltransferase: panB (Fuma_06371).
Step 3: 2-Dehydropantoate <=> (R)-Pantoate. Reaction R02472. No gene is listed for this step.
Step 4: New starting compound: L-Aspartate => beta-Alanine. L-Aspartate <=> beta-Alanine + CO2 (R00489, EC 4.1.1.11). Catalysed by aspartate 1-decarboxylase: panD (Fuma_04822).
Step 5: (R)-Pantoate + beta-Alanine => Pantothenate. ATP + (R)-Pantoate + beta-Alanine <=> AMP + Diphosphate + Pantothenate (R02473, EC 6.3.2.1). Catalysed by pantoate--beta-alanine ligase: panC (Fuma_05283).

## Further reactions
3-Aminopropanal => beta-Alanine. 3-Aminopropanal + NAD+ + H2O <=> beta-Alanine + NADH + H+ (R00904, EC 1.2.1.3). Catalysed by aldehyde dehydrogenase (NAD+): betB_2 (Fuma_04383).
Pantetheine 4'-phosphate <=> Dephospho-CoA. Dephospho-CoA + H2O <=> Pantetheine 4'-phosphate + AMP (R03036, EC 3.6.1.9). Catalysed by nucleoside triphosphate diphosphatase: mazG (Fuma_03609).
CoA + Apo-[acyl-carrier protein] => Acyl-carrier protein + Adenosine 3',5'-bisphosphate. CoA + Apo-[acyl-carrier protein] <=> Adenosine 3',5'-bisphosphate + Acyl-carrier protein (R01625, EC 2.7.8.7, 2.7.8.-). Catalysed by holo-[acyl-carrier protein] synthase: acpS (Fuma_02073); 4'-phosphopantetheinyl transferase: Fuma_00605.
Pyruvate => (S)-2-Acetolactate. (S)-2-Acetolactate + CO2 <=> 2 Pyruvate (R00226, EC 2.2.1.6). Catalysed by acetolactate synthase I/II/III large subunit: ilvB (Fuma_02390); acetolactate synthase I/III small subunit: ilvH (Fuma_04212).
(S)-2-Acetolactate => (R)-2,3-Dihydroxy-3-methylbutanoate. (R)-2,3-Dihydroxy-3-methylbutanoate + NADP+ <=> (S)-2-Acetolactate + NADPH + H+ (R04439, EC 1.1.1.86). Catalysed by ketol-acid reductoisomerase: ilvC (Fuma_04211).
(R)-2,3-Dihydroxy-3-methylbutanoate => 3-Methyl-2-oxobutanoic acid. (R)-2,3-Dihydroxy-3-methylbutanoate <=> 3-Methyl-2-oxobutanoic acid + H2O (R04441, EC 4.2.1.9). Catalysed by dihydroxy-acid dehydratase: ilvD_1 (Fuma_02396), ilvD_2 (Fuma_05832).
Pantetheine => Pantetheine 4'-phosphate. ATP + Pantetheine <=> ADP + Pantetheine 4'-phosphate (R02971, EC 2.7.1.33). Catalysed by type III pantothenate kinase: coaX.
N-((R)-Pantothenoyl)-L-cysteine => (R)-4'-Phosphopantothenoyl-L-cysteine. ATP + N-((R)-Pantothenoyl)-L-cysteine <=> ADP + (R)-4'-Phosphopantothenoyl-L-cysteine (R04391, EC 2.7.1.33). Catalysed by type III pantothenate kinase: coaX.

Name of this pathway: Pantothenate and CoA biosynthesis - Fuerstiella marisgermanici
KEGG pathway fmr00770
Class: Metabolism > Metabolism of cofactors and vitamins

## Modules complete in this genome
Valine/isoleucine biosynthesis, pyruvate => valine / 2-oxobutanoate => isoleucine (M00019)
Coenzyme A biosynthesis, pantothenate => CoA (M00120)
